Dopamine biosynthesis in Asbolus verrucosus

Class: Catecholamine biosynthesis. Proteins placed by automatic annotation (unreviewed entries).

Other members. Genes: BDFB_005699 (A0A482W8W6)
